# Biosynthesis of various plant secondary metabolites - Rhodobacter xanthinilyticus
KEGG pathway rhp00999
Organism: Rhodobacter xanthinilyticus (Prokaryotes > Bacteria > Alphaproteobacteria > Rhodobacter)
Derived from the reference map by orthology, which does not show that the pathway is active here.
Class: Metabolism > Biosynthesis of other secondary metabolites

Reactions
L-Methionine => S-Adenosyl-L-methionine. Orthophosphate + Diphosphate + S-Adenosyl-L-methionine <=> ATP + L-Methionine + H2O (R00177, EC 2.5.1.6). Catalysed by S-adenosylmethionine synthetase: LPB142_12395.
cis-beta-D-Glucosyl-2-hydroxycinnamate => cis-2-Hydroxycinnamate. cis-beta-D-Glucosyl-2-hydroxycinnamate + H2O <=> cis-2-Hydroxycinnamate + D-Glucose (R04998, EC 3.2.1.21). Catalysed by beta-glucosidase: LPB142_09170.
3-Dehydroshikimate => 3,5-Dehydroshikimate. 3-Dehydroshikimate + NADP+ <=> 3,5-Dehydroshikimate + NADPH + H+ (R12885, EC 1.1.1.25). Catalysed by shikimate dehydrogenase: LPB142_01125.
